A KEGG organism pathway
Organism: Manihot esculenta (cassava) (Eukaryotes > Plants > Eudicots > Spurge family)
Projected from a reference pathway through KEGG orthologs, so not all of it need apply to this organism.

[Reaction sequence 1 (genes listed for only part of it)]
Step 1: Campesterol => 22alpha-Hydroxy-campesterol. Campesterol + Oxygen + [Reduced NADPH---hemoprotein reductase] <=> 22alpha-Hydroxy-campesterol + [Oxidized NADPH---hemoprotein reductase] + H2O (R07445, EC 1.14.14.178). Catalysed by steroid 22S-hydroxylase: 110603714; steroid 22S-hydroxylase: 110602755, 110629477, 110605043.
Step 2: 22alpha-Hydroxy-campesterol => (22S)-22-Hydroxycampest-4-en-3-one. 22alpha-Hydroxy-campesterol + [Reduced NADPH---hemoprotein reductase] + Oxygen <=> (22S)-22-Hydroxycampest-4-en-3-one + [Oxidized NADPH---hemoprotein reductase] + 2 H2O (R07446, EC 1.14.19.79). Catalysed by 3beta,22alpha-dihydroxysteroid 3-dehydrogenase: 110619393, 110624089, 122724866.
Step 3: (22S)-22-Hydroxycampest-4-en-3-one => 22alpha-Hydroxy-5alpha-campestan-3-one. (22S)-22-Hydroxycampest-4-en-3-one + NADPH + H+ <=> 22alpha-Hydroxy-5alpha-campestan-3-one + NADP+ (R07447, EC 1.3.1.22). Catalysed by steroid 5-alpha-reductase: 110620461.
Step 4: 22alpha-Hydroxy-5alpha-campestan-3-one => 3-Dehydro-6-deoxoteasterone. 22alpha-Hydroxy-5alpha-campestan-3-one + [Reduced NADPH---hemoprotein reductase] + Oxygen <=> 3-Dehydro-6-deoxoteasterone + [Oxidized NADPH---hemoprotein reductase] + H2O (R07791, EC 1.14.14.147). Catalysed by 3-epi-6-deoxocathasterone 23-monooxygenase: 110608590; 3-epi-6-deoxocathasterone 23-monooxygenase: 110626427.
Step 5: 3-Dehydro-6-deoxoteasterone <=> 6-Deoxotyphasterol. Reaction R07473. No gene is listed for this step.
Step 6: 6-Deoxotyphasterol => 6-Deoxocastasterone. 6-Deoxotyphasterol + NADPH + H+ + Oxygen <=> 6-Deoxocastasterone + NADP+ + H2O (R07474, EC 1.14.-.-). Catalysed by typhasterol/6-deoxotyphasterol 2alpha-hydroxylase: 110613973, 110627020.
Step 7: 6-Deoxocastasterone => 6alpha-Hydroxycastasterone. 6-Deoxocastasterone + Oxygen + [Reduced NADPH---hemoprotein reductase] <=> 6alpha-Hydroxycastasterone + H2O + [Oxidized NADPH---hemoprotein reductase] (R07450, EC 1.14.14.179). Catalysed by brassinosteroid 6-oxygenase: 110615056, 110609099, 110619853.
Step 8: 6alpha-Hydroxycastasterone => Castasterone. 6alpha-Hydroxycastasterone + Oxygen + [Reduced NADPH---hemoprotein reductase] <=> Castasterone + 2 H2O + [Oxidized NADPH---hemoprotein reductase] (R07451, EC 1.14.14.179). Catalysed by brassinosteroid 6-oxygenase: 110615056, 110609099, 110619853.

[Further reactions]
- Campest-4-en-3-one => 5alpha-Campestan-3-one. Campest-4-en-3-one + NADPH + H+ <=> 5alpha-Campestan-3-one + NADP+ (R07429, EC 1.3.1.22). Catalysed by steroid 5-alpha-reductase: 110620461.
- 5alpha-Campestan-3-one => 22alpha-Hydroxy-5alpha-campestan-3-one. 5alpha-Campestan-3-one + Oxygen + [Reduced NADPH---hemoprotein reductase] <=> 22alpha-Hydroxy-5alpha-campestan-3-one + [Oxidized NADPH---hemoprotein reductase] + H2O (R07453, EC 1.14.14.178). Catalysed by steroid 22S-hydroxylase: 110603714; steroid 22S-hydroxylase: 110602755, 110629477, 110605043.
- 6-Deoxocathasterone => 6-Deoxoteasterone. 6-Deoxocathasterone + Oxygen <=> 6-Deoxoteasterone + H2O (R07448, EC 1.14.-.-). Catalysed by 3-epi-6-deoxocathasterone 23-monooxygenase: 110608590; 3-epi-6-deoxocathasterone 23-monooxygenase: 110626427.
- 3-Dehydro-6-deoxoteasterone => 3-Dehydroteasterone. 3-Dehydro-6-deoxoteasterone + 2 Oxygen + 2 [Reduced NADPH---hemoprotein reductase] <=> 3-Dehydroteasterone + 3 H2O + 2 [Oxidized NADPH---hemoprotein reductase] (R07457, EC 1.14.14.179). Catalysed by brassinosteroid 6-oxygenase: 110615056, 110609099, 110619853.
- Typhasterol => Castasterone. Typhasterol + NADPH + H+ + Oxygen <=> Castasterone + NADP+ + H2O (R07470, EC 1.14.-.-). Catalysed by typhasterol/6-deoxotyphasterol 2alpha-hydroxylase: 110613973, 110627020.
- Brassinolide <=> 26-Hydroxybrassinolide (R09762, EC 1.14.-.-). Catalysed by PHYB activation tagged suppressor 1: 110618054, 110631173.
- Castasterone <=> 26-Hydroxycastasterone (R09761, EC 1.14.-.-). Catalysed by PHYB activation tagged suppressor 1: 110618054, 110631173.
- 6-Deoxoteasterone => Teasterone. 6-Deoxoteasterone + 2 Oxygen + 2 [Reduced NADPH---hemoprotein reductase] <=> Teasterone + 3 H2O + 2 [Oxidized NADPH---hemoprotein reductase] (R07455, EC 1.14.14.179). Catalysed by brassinosteroid 6-oxygenase: 110615056, 110609099, 110619853.
- 6-Deoxoteasterone <=> 3-Dehydro-6-deoxoteasterone. 6-Deoxoteasterone + [Reduced NADPH---hemoprotein reductase] + Oxygen <=> 3-Dehydro-6-deoxoteasterone + [Oxidized NADPH---hemoprotein reductase] + 2 H2O (R12965, EC 1.14.19.79). Catalysed by 3beta,22alpha-dihydroxysteroid 3-dehydrogenase: 110619393, 110624089, 122724866.
- 3-epi-6-Deoxocathasterone => 6-Deoxotyphasterol. 3-epi-6-Deoxocathasterone + [Reduced NADPH---hemoprotein reductase] + Oxygen <=> 6-Deoxotyphasterol + [Oxidized NADPH---hemoprotein reductase] + H2O (R07792, EC 1.14.14.147). Catalysed by 3-epi-6-deoxocathasterone 23-monooxygenase: 110608590; 3-epi-6-deoxocathasterone 23-monooxygenase: 110626427.
- 6-Deoxotyphasterol => Typhasterol. 6-Deoxotyphasterol + 2 Oxygen + 2 [Reduced NADPH---hemoprotein reductase] <=> Typhasterol + 3 H2O + 2 [Oxidized NADPH---hemoprotein reductase] (R07458, EC 1.14.14.179). Catalysed by brassinosteroid 6-oxygenase: 110615056, 110609099, 110619853.
- Campestanol => 6-Deoxocathasterone. Campestanol + Oxygen + [Reduced NADPH---hemoprotein reductase] <=> 6-Deoxocathasterone + [Oxidized NADPH---hemoprotein reductase] + H2O (R07454, EC 1.14.14.178). Catalysed by steroid 22S-hydroxylase: 110603714; steroid 22S-hydroxylase: 110602755, 110629477, 110605043.
- 6-Oxocampestanol => Cathasterone. 6-Oxocampestanol + Oxygen + NADPH <=> Cathasterone + NADP+ + H2O (R07430, EC 1.14.13.-). Catalysed by steroid 22S-hydroxylase: 110603714.
- Cathasterone => Teasterone. Cathasterone + Oxygen + Reduced acceptor <=> Teasterone + H2O + Acceptor (R07431, EC 1.14.-.-). Catalysed by 3-epi-6-deoxocathasterone 23-monooxygenase: 110608590; 3-epi-6-deoxocathasterone 23-monooxygenase: 110626427.
- Campest-4-en-3-one => (22S)-22-Hydroxycampest-4-en-3-one. Campest-4-en-3-one + Oxygen + [Reduced NADPH---hemoprotein reductase] <=> (22S)-22-Hydroxycampest-4-en-3-one + [Oxidized NADPH---hemoprotein reductase] + H2O (R07452, EC 1.14.14.178). Catalysed by steroid 22S-hydroxylase: 110603714; steroid 22S-hydroxylase: 110602755, 110629477, 110605043.
- (22S)-22-Hydroxycampest-4-en-3-one => (22R,23R)-22,23-Dihydroxy-campest-4-en-3-one. (22S)-22-Hydroxycampest-4-en-3-one + [Reduced NADPH---hemoprotein reductase] + Oxygen <=> (22R,23R)-22,23-Dihydroxy-campest-4-en-3-one + [Oxidized NADPH---hemoprotein reductase] + H2O (R07787, EC 1.14.14.147). Catalysed by 3-epi-6-deoxocathasterone 23-monooxygenase: 110608590; 3-epi-6-deoxocathasterone 23-monooxygenase: 110626427.
- 22alpha-Hydroxy-campesterol => (22R,23R)-22,23-Dihydroxycampesterol. 22alpha-Hydroxy-campesterol + [Reduced NADPH---hemoprotein reductase] + Oxygen <=> (22R,23R)-22,23-Dihydroxycampesterol + [Oxidized NADPH---hemoprotein reductase] + H2O (R07786, EC 1.14.14.147). Catalysed by 3-epi-6-deoxocathasterone 23-monooxygenase: 110608590; 3-epi-6-deoxocathasterone 23-monooxygenase: 110626427.

The pathway described above: Brassinosteroid biosynthesis - Manihot esculenta (cassava)
KEGG pathway mesc00905
Class: Metabolism > Metabolism of terpenoids and polyketides

[Modules complete in this genome]
- Castasterone biosynthesis, plants, campesterol => castasterone (M00371)
